Organism: Simiduia aestuariiviva. Proteins placed by automatic annotation (unreviewed entries).

Sub-pathway: L-cysteine from L-serine
Step 1 of 2: serine O-acetyltransferase (EC 2.3.1.30). Genes: FHS30_000192 (A0A839UMP3), FHS30_002508 (A0A839US47)
  L-serine + acetyl-CoA = O-acetyl-L-serine + CoA [RHEA:24560]
Step 2 of 2: cysteine synthase (EC 2.5.1.47). Genes: FHS30_001457 (A0A839UKV8), FHS30_002341 (A0A839UN35)
  O-acetyl-L-serine + hydrogen sulfide = L-cysteine + acetate [RHEA:14829]

Pathway: L-cysteine biosynthesis (amino-acid biosynthesis) in Simiduia aestuariiviva.
